DNA replication in Enterovibrio coralii

Class: Genetic information processing. Proteins placed by automatic annotation (unreviewed entries).

Other members. Genes: ATN88_17495 (A0A135I9N8)
